MapMan bin: DNA damage response > nucleotide excision repair (NER) > transcription-coupled nucleotide excision repair (TC-NER) > DNA repair factor (UVSSA)
Species: Setaria viridis
Database: MapMan bin assignment (PLAZA 5.0)
Identifier: 14.6.2.4
Parent bin: DNA damage response > nucleotide excision repair (NER) > transcription-coupled nucleotide excision repair (TC-NER)

Genes assigned to this bin (1):
- LOC117845401 (UV-stimulated scaffold protein A homolog)
